A KEGG organism pathway
Organism: Phyllostomus discolor (pale spear-nosed bat) (Eukaryotes > Animals > Mammals > Chiroptera)
Derived from the reference map by orthology, which does not show that the pathway is active here.

Interactions and regulation (reference wiring, genes placed by orthology)
C2 activates C3.
C3 activates C3AR1.
C3AR1 indirectly activates NFKB1/RELA.
NFKB1/RELA has lost its interaction with NFKBIA.
NFKB1/RELA induces expression of TNF, IL1B, IL6, IL12A/IL12B and CXCL8/118499766 [IL8].
114494413 [C4] activates C3.
CD14 activates TLR4.
TLR4 activates the complex of MYD88 + TIRAP.
Ethanol activates C1QA/C1QB/C1QC.
Ethanol indirectly activates IL17A.
IL17A activates the complex of IL17RA + IL17RC.
The complex of IL17RA + IL17RC indirectly activates NFKBIA.
The complex of LY96 + TLR4 activates TICAM1.
TICAM1 activates the complex of TRAF3 + TRAF6.
MYD88 activates the complex of IRAK1 + IRAK4.
The complex of IRAK1 + IRAK4 activates TRAF6.
TRAF6 activates the complex of MAP3K7 + TAB1 + TAB2.
The complex of MAP3K7 + TAB1 + TAB2 activates CHUK/IKBKB/IKBKG by phosphorylation.
CHUK/IKBKB/IKBKG phosphorylates NFKBIA.
TRAF3 activates the complex of TBK1 + IKBKE.
The complex of TBK1 + IKBKE activates IRF3 by phosphorylation.
IRF3 induces expression of 114490401 [IFNA] group (114490401 [IFNA], 114490854 [IFNA], 114502765 [IFNA], 114502773 [IFNA], 114503306 [IFNA]) and IFNB1.
NFKB1/RELA induces expression of 114491878 [CXCL1_2_3]/114491880 [CXCL1_2_3]/114492883 [CXCL1_2_3].
FASLG activates FAS.
FAS activates FADD.
FADD activates CASP8.
CASP8 activates CASP3.
TNF activates TNFRSF1A.
TNFRSF1A activates the complex of FADD + TRADD and the complex of RIPK1 + TRADD.
TNFRSF1A indirectly activates SREBF1.
The complex of FADD + TRADD activates CASP8.
The complex of RIPK1 + TRADD activates the complex of MAP3K7 + TAB3 + TAB2.
The complex of MAP3K7 + TAB3 + TAB2 activates CHUK/IKBKB/IKBKG by phosphorylation.
SREBF1 indirectly activates SREBF1.
SREBF1 induces expression of FASN, ACACA, SCD5/SCD and LPIN1/LPIN2/LPIN3.
TRA2B/TRA2A activates LPIN1/LPIN2/LPIN3.
LPIN1/LPIN2/LPIN3 activates the complex of PPARA + PPARGC1A.
LPIN1/LPIN2/LPIN3 inhibits SREBF1.
The complex of PPARA + PPARGC1A induces expression of CPT1A, ACADVL, ACADM, ACOX3/ACOX1/114489962 [ACOX1_3] and FABP1.
ADIPOQ activates ADIPOR1/ADIPOR2.
ADIPOR1/ADIPOR2 indirectly activates Calcium cation.
Calcium cation activates CAMKK2.
CAMKK2 activates PRKAA2 group (PRKAA2, PRKAA1, PRKAB2, PRKAB1, PRKAG3, PRKAG2, PRKAG1) by phosphorylation.
PRKAA2 group activates PPARGC1A and MLYCD by phosphorylation.
PRKAA2 group inhibits ACACB and ACACA by phosphorylation.
PRKAA2 group activates NAD+.
PRKAA2 group indirectly inhibits SREBF1.
NAD+ activates SIRT1.
Ethanol indirectly inhibits ADIPOR1/ADIPOR2 and PRKAA2 group.
Ethanol activates NOX4.
NOX4 activates Reactive oxygen species.
Reactive oxygen species inhibits AKT1/AKT2/AKT3.
Reactive oxygen species activates MAP3K5, MAP2K3/MAP2K6 and MAP3K14.
MAP3K5 activates MAP2K4/MAP2K7.
MAP2K4/MAP2K7 activates MAPK10/MAPK8/MAPK9 by phosphorylation.
AKT1/AKT2/AKT3 activates CTNNB1 by phosphorylation.
AKT1/AKT2/AKT3 inhibits GSK3B by phosphorylation.
GSK3B inhibits CTNNB1 by phosphorylation.
CTNNB1 activates TCF7 group (TCF7, TCF7L1, TCF7L2, LEF1).
TCF7 group induces expression of CCND1.
MAP2K3/MAP2K6 activates MAPK14 group (MAPK14, MAPK13, MAPK12, MAPK11).
MAP3K14 activates CHUK/IKBKB/IKBKG.
NFKBIA has lost its interaction with RELA/NFKB1.
Acetaldehyde indirectly inhibits PRKAA2 group.
Malonyl-CoA inhibits CPT1A/CPT1B/CPT1C.
Reactive oxygen species indirectly inhibits PRKAA2 group.

Genes
ADH5 (114492351): alcohol dehydrogenase class-3 [K00121; EC 1.1.1.284, 1.1.1.1]
ALDH1B1 (114499240): aldehyde dehydrogenase X, mitochondrial [K00128; EC 1.2.1.3]
ALDH2 (114509749): aldehyde dehydrogenase, mitochondrial isoform X1 [K00128; EC 1.2.1.3]
ALDH16A1 (114511224): aldehyde dehydrogenase family 16 member A1 isoform X1 [K00128; EC 1.2.1.3]
ALDH3A2 (114515124): aldehyde dehydrogenase family 3 member A2 isoform X1 [K00128; EC 1.2.1.3]
ALDH9A1 (114512161): LOW QUALITY PROTEIN: 4-trimethylaminobutyraldehyde dehydrogenase [K00149; EC 1.2.1.47, 1.2.1.3]
ACOX3 (114489947): peroxisomal acyl-coenzyme A oxidase 3 [K00232; EC 1.3.3.6]
114489962: LOW QUALITY PROTEIN: peroxisomal acyl-coenzyme A oxidase 3-like [K00232; EC 1.3.3.6]
ACOX1 (114502704): peroxisomal acyl-coenzyme A oxidase 1 isoform X1 [K00232; EC 1.3.3.6]
ACADM (114497353): medium-chain specific acyl-CoA dehydrogenase, mitochondrial [K00249; EC 1.3.8.7]
SCD5 (114492317): stearoyl-CoA desaturase 5 [K00507; EC 1.14.19.1]
SCD (114496271): acyl-CoA desaturase [K00507; EC 1.14.19.1]
FASN (114502687): fatty acid synthase isoform X1 [K00665; EC 2.3.1.85]
C2 (114494189): complement C2 [K01332; EC 3.4.21.43]
MLYCD (114488311): malonyl-CoA decarboxylase, mitochondrial [K01578; EC 4.1.1.9]
ACACB (114509274): acetyl-CoA carboxylase 2 isoform X1 [K01946; EC 6.4.1.2, 6.3.4.14, 2.1.3.15]
CTNNB1 (114502148): catenin beta-1 [K02105]
CASP3 (114508735): caspase-3 [K02187; EC 3.4.22.56]
FADD (114489990): FAS-associated death domain protein [K02373]
NFKB1 (114492465): nuclear factor NF-kappa-B p105 subunit isoform X3 [K02580]
TCF7 (114509934): transcription factor 7 isoform X1 [K02620]
RIPK1 (114497608): receptor-interacting serine/threonine-protein kinase 1 isoform X1 [K02861; EC 2.7.11.1]
GSK3B (114490568): glycogen synthase kinase-3 beta isoform X1 [K03083; EC 2.7.11.26]
TNF (114495334): tumor necrosis factor isoform X1 [K03156]
TNFRSF1A (114514124): tumor necrosis factor receptor superfamily member 1A [K03158]
TRADD (114488446): tumor necrosis factor receptor type 1-associated DEATH domain protein isoform X1 [K03171]
TRAF3 (114492329): TNF receptor-associated factor 3 isoform X1 [K03174]
TRAF6 (114500758): TNF receptor-associated factor 6 [K03175; EC 2.3.2.27]
C1QA (114497189): complement C1q subcomponent subunit A [K03986]
C1QB (114497365): complement C1q subcomponent subunit B [K03987]
C1QC (114497364): complement C1q subcomponent subunit C [K03988]
114494413: complement C4-A-like [K03989]
C3 (114502979): complement C3 [K03990]
C5 (114511528): complement C5 isoform X1 [K03994]
C3AR1 (114513527): C3a anaphylatoxin chemotactic receptor [K04009]
FASLG (114512032): tumor necrosis factor ligand superfamily member 6 [K04389]
FAS (114497076): tumor necrosis factor receptor superfamily member 6 [K04390]
CD14 (114510320): monocyte differentiation antigen CD14 [K04391]
CASP8 (114494575): caspase-8 isoform X1 [K04398; EC 3.4.22.61]
TAB1 (114513395): TGF-beta-activated kinase 1 and MAP3K7-binding protein 1 isoform X2 [K04403]
TAB2 (114495234): TGF-beta-activated kinase 1 and MAP3K7-binding protein 2 isoform X2 [K04404]
MAP3K5 (114494013): mitogen-activated protein kinase kinase kinase 5 isoform X2 [K04426; EC 2.7.11.25]
MAP3K7 (114493958): mitogen-activated protein kinase kinase kinase 7 isoform X1 [K04427; EC 2.7.11.25]
MAP2K4 (114514974): dual specificity mitogen-activated protein kinase kinase 4 isoform X1 [K04430; EC 2.7.12.2]
MAP2K7 (114515070): dual specificity mitogen-activated protein kinase kinase 7 isoform X1 [K04431; EC 2.7.12.2]
MAP2K3 (114515272): dual specificity mitogen-activated protein kinase kinase 3 [K04432; EC 2.7.12.2]
MAP2K6 (114503069): dual specificity mitogen-activated protein kinase kinase 6 isoform X2 [K04433; EC 2.7.12.2]
MAPK10 (114492422): mitogen-activated protein kinase 10 isoform X1 [K04440; EC 2.7.11.24]
MAPK8 (114496029): mitogen-activated protein kinase 8 [K04440; EC 2.7.11.24]
MAPK9 (114509631): mitogen-activated protein kinase 9 isoform X2 [K04440; EC 2.7.11.24]
MAPK14 (114493876): mitogen-activated protein kinase 14 isoform X1 [K04441; EC 2.7.11.24]
MAPK13 (114493878): mitogen-activated protein kinase 13 isoform X2 [K04441; EC 2.7.11.24]
MAPK12 (114513098): mitogen-activated protein kinase 12 [K04441; EC 2.7.11.24]
MAPK11 (114513304): mitogen-activated protein kinase 11 isoform X2 [K04441; EC 2.7.11.24]
AKT1 (114492688): RAC-alpha serine/threonine-protein kinase [K04456; EC 2.7.11.1]
AKT2 (114510957): RAC-beta serine/threonine-protein kinase [K04456; EC 2.7.11.1]
AKT3 (114512350): RAC-gamma serine/threonine-protein kinase [K04456; EC 2.7.11.1]
MAP3K14 (114502860): mitogen-activated protein kinase kinase kinase 14 [K04466; EC 2.7.11.25]
CHUK (114496345): inhibitor of nuclear factor kappa-B kinase subunit alpha isoform X1 [K04467; EC 2.7.11.10]
TCF7L1 (114499663): transcription factor 7-like 1 [K04490]
TCF7L2 (114496676): transcription factor 7-like 2 isoform X12 [K04491]
LEF1 (114492280): lymphoid enhancer-binding factor 1 isoform X1 [K04492]
CCND1 (114500683): G1/S-specific cyclin-D1 [K04503]
IL1B (114500536): interleukin-1 beta isoform X2 [K04519]
MYD88 (114501591): myeloid differentiation primary response protein MyD88 isoform X1 [K04729]
IRAK1 (114505021): interleukin-1 receptor-associated kinase 1 isoform X3 [K04730; EC 2.7.11.1]
IRAK4 (114514079): interleukin-1 receptor-associated kinase 4 [K04733; EC 2.7.11.1]
NFKBIA (114492937): NF-kappa-B inhibitor alpha [K04734]
RELA (114499888): transcription factor p65 [K04735]
IL17RA (114508465): interleukin-17 receptor A [K05164]
IL17RC (114501786): interleukin-17 receptor C isoform X1 [K05166]
114506119: lipopolysaccharide-binding protein-like [K05399]
114506680: lipopolysaccharide-binding protein isoform X1 [K05399]
LY96 (114501897): lymphocyte antigen 96 isoform X1 [K05400]
TIRAP (114509653): toll/interleukin-1 receptor domain-containing adapter protein isoform X1 [K05403]
IL6 (114508090): interleukin-6 isoform X1 [K05405]
IL12A (114491057): interleukin-12 subunit alpha [K05406]
TBK1 (114513223): LOW QUALITY PROTEIN: serine/threonine-protein kinase TBK1 [K05410; EC 2.7.11.10]
IRF3 (114511489): interferon regulatory factor 3 [K05411]
114490401: interferon alpha [K05414]
114490854: interferon alpha [K05414]
114502765: interferon alpha [K05414]
114502773: interferon alpha [K05414]
114503306: interferon alpha [K05414]
IFNB1 (114512515): interferon beta [K05415]
IL12B (114510060): interleukin-12 subunit beta [K05425]
IL17A (114493914): interleukin-17A [K05489]
114491878: C-X-C motif chemokine 1/2/3 [K05505]
114491880: C-X-C motif chemokine 1/2/3 [K05505]
114492883: C-X-C motif chemokine 1/2/3 [K05505]
TICAM1 (114502817): TIR domain-containing adapter molecule 1 [K05842]
SREBF1 (114515129): sterol regulatory element-binding protein 1 isoform X8 [K07197]
PRKAA2 (114497366): 5'-AMP-activated protein kinase catalytic subunit alpha-2 [K07198; EC 2.7.11.31]
PRKAA1 (114500636): 5'-AMP-activated protein kinase catalytic subunit alpha-1 isoform X1 [K07198; EC 2.7.11.31]
PRKAB2 (114488792): 5'-AMP-activated protein kinase subunit beta-2 isoform X1 [K07199]
PRKAB1 (114509377): 5'-AMP-activated protein kinase subunit beta-1 [K07199]
PRKAG3 (114495136): LOW QUALITY PROTEIN: 5'-AMP-activated protein kinase subunit gamma-3 [K07200]
PRKAG2 (114507622): LOW QUALITY PROTEIN: 5'-AMP-activated protein kinase subunit gamma-2 [K07200]
PRKAG1 (114512770): 5'-AMP-activated protein kinase subunit gamma-1 isoform X2 [K07200]
FOXO1 (114508586): forkhead box protein O1 [K07201]
PPARGC1A (114491582): peroxisome proliferator-activated receptor gamma coactivator 1-alpha isoform X1 [K07202]
IKBKB (114508493): inhibitor of nuclear factor kappa-B kinase subunit beta isoform X1 [K07209; EC 2.7.11.10]
IKBKG (114504586): NF-kappa-B essential modulator isoform X1 [K07210]
IKBKE (114512155): LOW QUALITY PROTEIN: inhibitor of nuclear factor kappa-B kinase subunit epsilon [K07211; EC 2.7.11.10]
PPARA (114513128): peroxisome proliferator-activated receptor alpha [K07294]
ADIPOQ (114490762): adiponectin isoform X3 [K07296]
ADIPOR1 (114512381): adiponectin receptor protein 1 [K07297]
ADIPOR2 (114512663): adiponectin receptor protein 2 [K07297]
CAMKK2 (114509708): calcium/calmodulin-dependent protein kinase kinase 2 isoform X4 [K07359; EC 2.7.11.17]
114497239: LOW QUALITY PROTEIN: cytochrome P450 2E1 [K07415; EC 1.14.14.-]
FABP1 (114500613): fatty acid-binding protein, liver [K08750]
CPT1A (114499316): carnitine O-palmitoyltransferase 1, liver isoform [K08765; EC 2.3.1.21]
FOXO3 (114495287): forkhead box protein O3 [K09408]
ACADVL (114514993): very long-chain specific acyl-CoA dehydrogenase, mitochondrial isoform X1 [K09479; EC 1.3.8.9]
CXCL8 (114493304): interleukin-8 [K10030]
118499766: interleukin 8 [K10030]
TLR4 (114510836): toll-like receptor 4 isoform X2 [K10160]
ACACA (114502852): acetyl-CoA carboxylase 1 isoform X3 [K11262; EC 6.4.1.2, 6.3.4.14, 2.1.3.15]
SIRT1 (114495975): NAD-dependent protein deacetylase sirtuin-1 isoform X1 [K11411; EC 2.3.1.286]
TAB3 (114504707): TGF-beta-activated kinase 1 and MAP3K7-binding protein 3 isoform X2 [K12793]
TRA2B (114489506): transformer-2 protein [K12897]
TRA2A (114507254): transformer-2 protein [K12897]
114491977: all-trans-retinol dehydrogenase [NAD(+)] ADH7-like [K13951; EC 1.1.1.1]
ADH7 (114492246): all-trans-retinol dehydrogenase [NAD(+)] ADH7 [K13951; EC 1.1.1.1]
114493055: alcohol dehydrogenase E chain isoform X1 [K13951; EC 1.1.1.1]
ADH6 (114492306): alcohol dehydrogenase 6 isoform X1 [K13952; EC 1.1.1.1]
ADH4 (114492253): all-trans-retinol dehydrogenase [NAD(+)] ADH4 [K13980; EC 1.1.1.1]
ALDH7A1 (114506858): alpha-aminoadipic semialdehyde dehydrogenase isoform X1 [K14085; EC 1.2.1.31, 1.2.1.8, 1.2.1.3]
LPIN1 (114500311): phosphatidate phosphatase LPIN1 isoform X3 [K15728; EC 3.1.3.4]
LPIN2 (114506322): LOW QUALITY PROTEIN: phosphatidate phosphatase LPIN2 [K15728; EC 3.1.3.4]
LPIN3 (114506853): phosphatidate phosphatase LPIN3 isoform X1 [K15728; EC 3.1.3.4]
CPT1B (114513428): carnitine O-palmitoyltransferase 1, muscle isoform isoform X1 [K19523; EC 2.3.1.21]
CPT1C (114511156): carnitine O-palmitoyltransferase 1, brain isoform isoform X2 [K19524; EC 2.3.1.21]
NOX4 (114500720): NADPH oxidase 4 [K21423; EC 1.6.3.-]

The pathway described above: Alcoholic liver disease - Phyllostomus discolor (pale spear-nosed bat)
KEGG pathway pdic04936
Class: Human Diseases > Endocrine and metabolic disease
